Lelliottia_amnigena_S18_bc18__testmultiplegenomes_RAST_fbamodel_SEED_model (TheMEMOLab/SalmonMicrobialGenomeAtlas_SMGA): Pyruvate metabolism
Organism: Lelliottia amnigena
13 reactions and 28 genes.
The model file names no subsystems; reactions are grouped by the subsystem or pathway that their identifiers have in BiGG, VMH, KEGG or MetaCyc, so a group may be only a fragment of its pathway.

- H2O + (R)-S-Lactoylglutathione => GSH + H+ + D-Lactate in the cytosol_0. S Lactoylglutathione hydrolase (EC 3.1.2.6), encoded by Lelliottia_amnigena_S18_bc18__testmultiplegenomes.RAST.CDS.3729.
- (R)-S-Lactoylglutathione <=> GSH + 2-Oxopropanal in the cytosol_0. S Lactoylglutathione methylglyoxal lyase isomerizing (EC 4.4.1.5), encoded by Lelliottia_amnigena_S18_bc18__testmultiplegenomes.RAST.CDS.4894.
- NAD + D-Lactate <=> NADH + Pyruvate + H+ in the cytosol_0. Lactate NAD plus oxidoreductase (EC 1.1.1.28), encoded by Lelliottia_amnigena_S18_bc18__testmultiplegenomes.RAST.CDS.1142 or Lelliottia_amnigena_S18_bc18__testmultiplegenomes.RAST.CDS.1141 or Lelliottia_amnigena_S18_bc18__testmultiplegenomes.RAST.CDS.1140 or Lelliottia_amnigena_S18_bc18__testmultiplegenomes.RAST.CDS.1143 or Lelliottia_amnigena_S18_bc18__testmultiplegenomes.RAST.CDS.5199.
- H2O + ATP + Pyruvate => Phosphate + AMP + Phosphoenolpyruvate + 3 H+ in the cytosol_0. ATP:pyruvate,water phosphotransferase (EC 2.7.9.2), encoded by Lelliottia_amnigena_S18_bc18__testmultiplegenomes.RAST.CDS.4826 or Lelliottia_amnigena_S18_bc18__testmultiplegenomes.RAST.CDS.4825 or Lelliottia_amnigena_S18_bc18__testmultiplegenomes.RAST.CDS.4827.
- Phosphate + Oxaloacetate + H+ <=> H2O + CO2 + Phosphoenolpyruvate in the cytosol_0. phosphate oxaloacetate carboxy lyase adding phosphatephosphoenolpyruvate forming (EC 4.1.1.31), encoded by Lelliottia_amnigena_S18_bc18__testmultiplegenomes.RAST.CDS.2691.
- CoA + Pyruvate => Acetyl-CoA + Formate in the cytosol_0. Acetyl-CoA:formate C-acetyltransferase (EC 2.3.1.54), encoded by Lelliottia_amnigena_S18_bc18__testmultiplegenomes.RAST.CDS.2145 or Lelliottia_amnigena_S18_bc18__testmultiplegenomes.RAST.CDS.4305 or Lelliottia_amnigena_S18_bc18__testmultiplegenomes.RAST.CDS.4405 or Lelliottia_amnigena_S18_bc18__testmultiplegenomes.RAST.CDS.4306 or Lelliottia_amnigena_S18_bc18__testmultiplegenomes.RAST.CDS.2146.
- H2O + Acetyl-CoA + Glyoxalate => CoA + H+ + L-Malate in the cytosol_0. acetyl CoA glyoxylate C acetyltransferase thioester hydrolysing carboxymethyl forming (EC 2.3.3.9, 4.1.3.2), encoded by Lelliottia_amnigena_S18_bc18__testmultiplegenomes.RAST.CDS.3108 or Lelliottia_amnigena_S18_bc18__testmultiplegenomes.RAST.CDS.3109.
- FAD + H+ + L-Malate <=> Oxaloacetate + FADH2 in the cytosol_0. (S)-Malate:(acceptor) oxidoreductase (EC 1.1.5.4), encoded by Lelliottia_amnigena_S18_bc18__testmultiplegenomes.RAST.CDS.1214.
- NAD + L-Malate => NADH + CO2 + Pyruvate in the cytosol_0. S malate NAD plus oxidoreductase decarboxylating (EC 1.1.1.38, 1.1.1.39), encoded by Lelliottia_amnigena_S18_bc18__testmultiplegenomes.RAST.CDS.93 or Lelliottia_amnigena_S18_bc18__testmultiplegenomes.RAST.CDS.94.
- 2 Cytochrome c3+ + L-Lactate <=> Pyruvate + 2 H+ + 2 Cytochrome c2+ in the cytosol_0. (S)-Lactate:ferricytochrome-c 2-oxidoreductase (EC 1.1.2.3), encoded by Lelliottia_amnigena_S18_bc18__testmultiplegenomes.RAST.CDS.3000.
- NADP + L-Malate => NADPH + CO2 + Pyruvate in the cytosol_0. (S)-Malate:NADP+ oxidoreductase(oxaloacetate-decarboxylating) (EC 1.1.1.40), encoded by Lelliottia_amnigena_S18_bc18__testmultiplegenomes.RAST.CDS.1396.
- H2O + NAD + L-Lactaldehyde <=> NADH + 2 H+ + L-Lactate in the cytosol_0. (S)-lactaldehyde:NAD+ oxidoreductase (EC 1.2.1.-, 1.2.1.21, 1.2.1.22), encoded by Lelliottia_amnigena_S18_bc18__testmultiplegenomes.RAST.CDS.2745 or Lelliottia_amnigena_S18_bc18__testmultiplegenomes.RAST.CDS.5219 or Lelliottia_amnigena_S18_bc18__testmultiplegenomes.RAST.CDS.3023.
- H2O + Acetylphosphate => Phosphate + Acetate + H+ in the cytosol_0. Acetyl phosphate phosphohydrolase (EC 3.6.1.7), encoded by Lelliottia_amnigena_S18_bc18__testmultiplegenomes.RAST.CDS.4483 or Lelliottia_amnigena_S18_bc18__testmultiplegenomes.RAST.CDS.1719.

Genes: Lelliottia_amnigena_S18_bc18__testmultiplegenomes.RAST.CDS.1214, Lelliottia_amnigena_S18_bc18__testmultiplegenomes.RAST.CDS.4826, Lelliottia_amnigena_S18_bc18__testmultiplegenomes.RAST.CDS.4825, Lelliottia_amnigena_S18_bc18__testmultiplegenomes.RAST.CDS.4827, Lelliottia_amnigena_S18_bc18__testmultiplegenomes.RAST.CDS.2691, Lelliottia_amnigena_S18_bc18__testmultiplegenomes.RAST.CDS.1142, Lelliottia_amnigena_S18_bc18__testmultiplegenomes.RAST.CDS.1141, Lelliottia_amnigena_S18_bc18__testmultiplegenomes.RAST.CDS.1140, Lelliottia_amnigena_S18_bc18__testmultiplegenomes.RAST.CDS.1143, Lelliottia_amnigena_S18_bc18__testmultiplegenomes.RAST.CDS.5199, Lelliottia_amnigena_S18_bc18__testmultiplegenomes.RAST.CDS.93, Lelliottia_amnigena_S18_bc18__testmultiplegenomes.RAST.CDS.94, Lelliottia_amnigena_S18_bc18__testmultiplegenomes.RAST.CDS.1396, Lelliottia_amnigena_S18_bc18__testmultiplegenomes.RAST.CDS.3729, Lelliottia_amnigena_S18_bc18__testmultiplegenomes.RAST.CDS.2145, Lelliottia_amnigena_S18_bc18__testmultiplegenomes.RAST.CDS.4305, Lelliottia_amnigena_S18_bc18__testmultiplegenomes.RAST.CDS.4405, Lelliottia_amnigena_S18_bc18__testmultiplegenomes.RAST.CDS.4306, Lelliottia_amnigena_S18_bc18__testmultiplegenomes.RAST.CDS.2146, Lelliottia_amnigena_S18_bc18__testmultiplegenomes.RAST.CDS.3108, Lelliottia_amnigena_S18_bc18__testmultiplegenomes.RAST.CDS.3109, Lelliottia_amnigena_S18_bc18__testmultiplegenomes.RAST.CDS.4894, Lelliottia_amnigena_S18_bc18__testmultiplegenomes.RAST.CDS.3000, Lelliottia_amnigena_S18_bc18__testmultiplegenomes.RAST.CDS.2745, Lelliottia_amnigena_S18_bc18__testmultiplegenomes.RAST.CDS.5219, Lelliottia_amnigena_S18_bc18__testmultiplegenomes.RAST.CDS.3023, Lelliottia_amnigena_S18_bc18__testmultiplegenomes.RAST.CDS.4483, Lelliottia_amnigena_S18_bc18__testmultiplegenomes.RAST.CDS.1719